# Arginine biosynthesis - Spodoptera litura (tobacco cutworm)
KEGG pathway sliu00220
Organism: Spodoptera litura (tobacco cutworm) (Eukaryotes > Animals > Insects > Lepidoptera)
Derived from the reference map by orthology, which does not show that the pathway is active here.
Class: Metabolism > Amino acid metabolism

Arginine biosynthesis, ornithine => arginine (module M00844, complete in this genome)
1. Carbamoyl phosphate + L-Ornithine => L-Citrulline. Carbamoyl phosphate + L-Ornithine <=> Orthophosphate + L-Citrulline (R01398, EC 2.1.3.3). Catalysed by ornithine carbamoyltransferase: 111357339.
2. L-Citrulline + L-Aspartate => N-(L-Arginino)succinate. ATP + L-Citrulline + L-Aspartate <=> AMP + Diphosphate + N-(L-Arginino)succinate (R01954, EC 6.3.4.5). Catalysed by argininosuccinate synthase: Ass (111358265).
3. N-(L-Arginino)succinate => L-Arginine + Fumarate. N-(L-Arginino)succinate <=> Fumarate + L-Arginine (R01086, EC 4.3.2.1). Catalysed by argininosuccinate lyase: Argl (111351826).

Ornithine-ammonia cycle (module M00978, partly present)
1. Ammonia => L-Glutamine. ATP + L-Glutamate + Ammonia <=> ADP + Orthophosphate + L-Glutamine (R00253, EC 6.3.1.2). Catalysed by glutamine synthetase: 111349750, 111351679, 111351680, 111360645, 111360907.
2. L-Glutamine => Carbamoyl phosphate. 2 ATP + L-Glutamine + HCO3- + H2O <=> 2 ADP + Orthophosphate + L-Glutamate + Carbamoyl phosphate (R00575, EC 6.3.5.5). Catalysed by carbamoyl-phosphate synthase / aspartate carbamoyltransferase / dihydroorotase: rudimentary (111351829).
3. Carbamoyl phosphate => L-Citrulline. Reaction R01398 (111357339), as in step 1 of module M00844.
4. L-Citrulline => N-(L-Arginino)succinate. Reaction R01954 (Ass), as in step 2 of module M00844.
5. N-(L-Arginino)succinate => L-Arginine. Reaction R01086 (Argl), as in step 3 of module M00844.
6. L-Arginine => CO2 + Ammonia. Reaction R13308. No gene is listed for this step.

Further reactions
* N-Acetylornithine => L-Ornithine. N-Acetylornithine + H2O <=> Acetate + L-Ornithine (R00669, EC 3.5.1.14). Catalysed by aminoacylase: 111348059, 111348062, 111348257, 111348608, 111349579, 111357777.
* L-Arginine => L-Ornithine + Urea. L-Arginine + H2O <=> L-Ornithine + Urea (R00551, EC 3.5.3.1). Catalysed by arginase: arg (111352190).
* L-Glutamate <=> Ammonia. L-Glutamate + NAD+ + H2O <=> 2-Oxoglutarate + Ammonia + NADH + H+ (R00243, EC 1.4.1.3). Catalysed by glutamate dehydrogenase (NAD(P)+): 111356038, Gdh (111356171).
* L-Glutamate <=> Ammonia. L-Glutamate + NADP+ + H2O <=> 2-Oxoglutarate + Ammonia + NADPH + H+ (R00248, EC 1.4.1.3). Catalysed by glutamate dehydrogenase (NAD(P)+): 111356038, Gdh.
* L-Arginine <=> L-Citrulline. 2 L-Arginine + 4 Oxygen + 3 NADPH + 3 H+ <=> 2 Nitric oxide + 2 L-Citrulline + 3 NADP+ + 4 H2O (R00557, EC 1.14.13.39). Catalysed by nitric-oxide synthase, brain: Nos (111351570), 111351952.
* L-Glutamine => Ammonia. L-Glutamine + H2O <=> L-Glutamate + Ammonia (R00256, EC 3.5.1.2, 6.3.5.5). Catalysed by glutaminase: GLS (111353161); carbamoyl-phosphate synthase / aspartate carbamoyltransferase / dihydroorotase: rudimentary.
* 2-Oxoglutarate => L-Glutamate. L-Alanine + 2-Oxoglutarate <=> Pyruvate + L-Glutamate (R00258, EC 2.6.1.2). Catalysed by alanine transaminase: 111359157, 111362510, 111362511.
* 2-Oxoglutarate => L-Glutamate. L-Aspartate + 2-Oxoglutarate <=> Oxaloacetate + L-Glutamate (R00355, EC 2.6.1.1). Catalysed by aspartate aminotransferase, cytoplasmic: Got1 (111357748); aspartate aminotransferase, mitochondrial: Got2 (111352676).

Modules complete in this genome
* Arginine biosynthesis, ornithine => arginine (M00844)
